Organism: Homo sapiens
Evidence: text mining, prediction, high-throughput screens or automatic expansion of pathway diagrams; not curated as such by hand

Text-mined or predicted regulation:
EGF (Pro-epidermal growth factor) acts on [this gene product] [BEL-Large-Corpus; PMID 17081983]
Transcription factors without a cited paper, each regulates transcription of [this gene product]: GATA2, MITF [PAZAR, DoRothEA confidence D]
Phosphorylation at Thr692 by EGF [BEL-Large-Corpus; PMID 17081983]

Target: SPATA31H1
Identifier: Q68DN1
Protein name: Spermatogenesis-associated protein 31H1